Pathway: Ether lipid metabolism - Sulfurimicrobium lacus skT11
KEGG pathway slac00565
Organism: Sulfurimicrobium lacus skT11 (Prokaryotes > Bacteria > Betaproteobacteria > Sulfurimicrobium)
Genes are placed on KEGG's reference pathway by orthology. The organism may not use every step.
Only part of this genome's gene assignments is listed here.
Class: Metabolism > Lipid metabolism

Reactions
- O-1-Alk-1-enyl-2-acyl-sn-glycero-3-phosphoethanolamine => 1-(1-Alkenyl)-sn-glycero-3-phosphoethanolamine. O-1-Alk-1-enyl-2-acyl-sn-glycero-3-phosphoethanolamine + H2O <=> 1-(1-Alkenyl)-sn-glycero-3-phosphoethanolamine + Carboxylate (R07379, EC 3.1.1.4). Catalysed by phospholipase A1/A2: SKTS_10040.
- 1-Radyl-2-acyl-sn-glycero-3-phosphocholine => 1-Organyl-2-lyso-sn-glycero-3-phosphocholine. 1-Radyl-2-acyl-sn-glycero-3-phosphocholine + H2O <=> 1-Organyl-2-lyso-sn-glycero-3-phosphocholine + Carboxylate (R07387, EC 3.1.1.4). Catalysed by phospholipase A1/A2: SKTS_10040.
